Organism: Zostera marina
Source: MapMan bin assignment (PLAZA 5.0)

Large ribosomal subunit proteome (29):
Zosma01g12820, Zosma01g23340, Zosma01g29600, Zosma01g36220, Zosma01g40460, Zosma01g41380, Zosma02g04830, Zosma02g05170, Zosma02g18480, Zosma02g25140, Zosma02g25210, Zosma03g02690, Zosma03g03380, Zosma03g19320, Zosma03g31650, Zosma03g35950, Zosma04g05870, Zosma04g05940, Zosma04g25970, Zosma05g33600, Zosma06g07660, Zosma06g10550, Zosma06g19550, Zosma06g27500, Zosma06g27680,
Zosma07g02140, Zosma07g03340, Zosma70g00020, Zosma935g00010

Small ribosomal subunit proteome (29):
Zosma1897g00020, Zosma70g00030, Zosma05g29770, Zosma04g15650, Zosma07g02150, Zosma04g15570, Zosma935g00030, Zosma07g02160, Zosma70g00230, Zosma04g15610, Zosma06g12710, Zosma03g05090, Zosma13g00250, Zosma01g26820, Zosma05g21320, Zosma03g17860, Zosma06g09160, Zosma935g00020, Zosma1897g00010, Zosma01g00760, Zosma03g28590, Zosma06g19300, Zosma70g00040, Zosma70g00140, Zosma05g11370,
Zosma06g25340, Zosma05g04620, Zosma07g02170, Zosma70g00160

Proteins (7):
Zosma05g31630 Zosma01g32390 Zosma01g34860 Zosma01g33940 Zosma01g32650 Zosma05g11270 Zosma05g33530

MapMan bin: Protein biosynthesis > organelle machinery > plastidial ribosome
Identifier: 17.7.2
Parent bin: Protein biosynthesis > organelle machinery
Child terms with annotated genes: Protein biosynthesis > organelle machinery > plastidial ribosome > large ribosomal subunit proteome (29); Protein biosynthesis > organelle machinery > plastidial ribosome > small ribosomal subunit proteome (29); Protein biosynthesis > organelle machinery > plastidial ribosome > plastidial ribosome-associated proteins (7)
